Organism: Escherichia coli str. K-12 substr. MG1655
Category: Metabolite Pathway / Metabolic
Propagated by homology from SMP0000794

## Description
Lysine is biosynthesized from L-aspartic acid. L-Aspartic acid can be incorporated into the cell through various methods: C4 dicarboxylate/orotate:H+ symporter, glutamate/aspartate:H+ symporter GltP, dicarboxylate transporter, C4 dicarboxylate/C4 monocarboxylate transporter DauA, and glutamate/aspartate ABC transporter. L-Aspartic acid is phosphorylated by an ATP-driven aspartate kinase resulting in ADP and L-aspartyl-4-phosphate. L-Aspartyl-4-phosphate is then dehydrogenated through an NADPH-driven aspartate semialdehyde dehydrogenase resulting in a release of phosphate, NADP, and L-aspartic 4-semialdehyde (involved in methionine biosynthesis). L-Aspartic 4-semialdehyde interacts with a pyruvic acid through a 4-hydroxy-tetrahydrodipicolinate synthase resulting in a release of hydrogen ion, water, and (2S,4S)-4-hydroxy-2,3,4,5-tetrahydrodipicolinate. The latter compound is then reduced by an NADPH-driven 4-hydroxy-tetrahydrodipicolinate reductase resulting in a release of water, NADP, and (S)-2,3,4,5-tetrahydrodipicolinate, This compound interacts with succinyl-CoA and water through a tetrahydrodipicolinate succinylase resulting in a release of coenzyme A and N-succinyl-2-amino-6-ketopimelate. This compound interacts with L-glutamic acid through an N-succinyldiaminopimelate aminotransferase resulting in oxoglutaric acid and N-succinyl-L,L-2,6-diaminopimelate. The latter compound is then desuccinylated by reacting with water through an N-succinyl-L-diaminopimelate desuccinylase resulting in a succinic acid and L,L-diaminopimelate. This compound is then isomerized through a diaminopimelate epimerase resulting in a meso-diaminopimelate (involved in peptidoglycan biosynthesis I). This compound is then decarboxylated by a diaminopimelate decarboxylase resulting in a release of carbon dioxide and L-lysine. L-Lysine is then incorporated into the lysine degradation pathway. Lysine also regulates its own biosynthesis by repressing dihydrodipicolinate synthase and also by repressing lysine-sensitive aspartokinase 3. Diaminopielate is a precursor for lysine as well as other cell wall components. Synthesis of lysine starts by converting L-aspartic acid (L-aspartate) to L-Aspartyl-4-phosphate by aspartate kinase. L-Aspartyl-4-phosphate transforms to form L-aspartic 4-semialdehyde (L-aspartate semialdehyde) by aspartate semialdehyde dehydrogenase with NADPH. L-aspartic 4-semialdehyde can start the metabolic pathway of synthesis of methionine as well as synthesis of threonine. Aspartate kinase can be regulated by its end product: L-Lysine.

## Proteins
Beta-galactosidase (lacZ, P00722); Transporter; Methyltransferase; Uncharacterized protein

## Genes in the diagram
ICJKHHIM_00080, ICJKHHIM_00068, ICJKHHIM_00131, cobS, yhbB

## Compounds and other labels in the diagram
(2S,4S)-4-hydroxy-2,3,4,5-tetrahydrodipicolinate; (S)-2,3,4,5-tetrahydrodipicolinate; Adenosine diphosphate; Adenosine triphosphate; Carbon dioxide; Coenzyme A; Hydrogen Ion; L,L-diaminopimelate; L-aspartic 4-semialdehyde; L-Aspartic acid; L-Aspartyl-4-phosphate; L-Glutamic acid; L-Lysine; meso-diaminopimelate; N-Succinyl-2-amino-6-ketopimelate; N-Succinyl-L,L-2,6-diaminopimelate; NADP; NADPH; Oxoglutaric acid; Phosphate; Protein; Pyruvic acid; Succinic acid; Succinyl-CoA; Tetracycline; Water

Pathway: Lysine Biosynthesis (SMP0379969)